EMBL GEMs Streptomyces turgidiscabies Car8: Fructose and mannose metabolism
Organism: Streptomyces turgidiscabies Car8
4 reactions and 8 genes.
The model file names no subsystems; reactions are grouped by the subsystem or pathway that their identifiers have in BiGG, VMH, KEGG or MetaCyc, so a group may be only a fragment of its pathway.

1. D Fructose 1 phosphate D glyceraldehyde 3 phosphate lyase, EC 4.1.2.13
   D-Fructose 1-phosphate ⇌ Dihydroxyacetone phosphate + D-Glyceraldehyde  (cytosol)
   Genes: PV735_RS28035 or PV735_RS06540

2. Mannose 1 phosphate guanylyltransferase, EC 2.7.7.13
   GTP + H+ + D-Mannose 1-phosphate → GDP-D-mannose + Diphosphate  (cytosol)
   Genes: PV735_RS38195 or manB or PV735_RS09570

3. L-rhamnose transport via proton symport
   H+ [extracellular space] + L-Rhamnose [extracellular space] → H+ [cytosol] + L-Rhamnose [cytosol]
   Genes: PV735_RS28480

4. D sorbitol dehydrogenase  D fructose producing, EC 1.1.1.15
   Nicotinamide adenine dinucleotide + D-Sorbitol → D-Fructose + H+ + Nicotinamide adenine dinucleotide - reduced  (cytosol)
   Genes: WP_044472297.1 or PV735_RS40720